Glyoxylate cycle in Tsukamurella asaccharolytica

Class: Carbohydrate metabolism. Proteins placed by automatic annotation (unreviewed entries).

Sub-pathway: (S)-malate from isocitrate
Step 2 of 2: malate synthase (EC 2.3.3.9). Genes: glcB (FK529_15835, A0A5C5R6S2)
  glyoxylate + acetyl-CoA + H2O = (S)-malate + CoA + H(+) [RHEA:18181]
